CDP-diacylglycerol biosynthesis in Allofrancisella frigidaquae

Class: Phospholipid metabolism. Proteins placed by automatic annotation (unreviewed entries).

Sub-pathway: CDP-diacylglycerol from sn-glycerol 3-phosphate
Step 3 of 3: phosphatidate cytidylyltransferase (EC 2.7.7.41). Genes: E3E15_07000 (A0A6M3HUZ8)
  a 1,2-diacyl-sn-glycero-3-phosphate + CTP + H(+) = a CDP-1,2-diacyl-sn-glycerol + diphosphate [RHEA:16229]
